# Propanoate metabolism - Desulfofarcimen acetoxidans
KEGG pathway dae00640
Organism: Desulfofarcimen acetoxidans (Prokaryotes > Bacteria > Clostridia > Desulfofarcimen)
Genes are placed on KEGG's reference pathway by orthology. The organism may not use every step.
Class: Metabolism > Carbohydrate metabolism

Propanoyl-CoA metabolism, propanoyl-CoA => succinyl-CoA (module M00741, partly present)
1. Propanoyl-CoA => (S)-Methylmalonyl-CoA. ATP + Propanoyl-CoA + HCO3- <=> ADP + Orthophosphate + (S)-Methylmalonyl-CoA (R01859, EC 6.4.1.3). Catalysed by propionyl-CoA carboxylase beta subunit: Dtox_1342.
2. (S)-Methylmalonyl-CoA <=> (R)-Methylmalonyl-CoA. (R)-Methylmalonyl-CoA <=> (S)-Methylmalonyl-CoA (R02765, EC 5.1.99.1). Catalysed by methylmalonyl-CoA/ethylmalonyl-CoA epimerase: Dtox_1341.
3. (R)-Methylmalonyl-CoA <=> Succinyl-CoA (R00833, EC 5.4.99.2). Catalysed by methylmalonyl-CoA mutase, N-terminal domain: Dtox_1909; methylmalonyl-CoA mutase, C-terminal domain: Dtox_1910.

Further reactions
* Propanoyl-CoA <=> Propenoyl-CoA. Electron-transferring flavoprotein + Propanoyl-CoA <=> Reduced electron-transferring flavoprotein + Propenoyl-CoA (R04432, EC 1.3.8.1). Catalysed by butyryl-CoA dehydrogenase: Dtox_1697.
* Oxaloacetate + Propanoyl-CoA <=> 2-Methylcitrate. 2-Methylcitrate + CoA <=> Propanoyl-CoA + Oxaloacetate + H2O (R00931, EC 2.3.3.5). Catalysed by 2-methylcitrate synthase: Dtox_1989.
* (Z)-But-2-ene-1,2,3-tricarboxylate <=> (2S,3R)-3-Hydroxybutane-1,2,3-tricarboxylate. (2S,3R)-3-Hydroxybutane-1,2,3-tricarboxylate <=> (Z)-But-2-ene-1,2,3-tricarboxylate + H2O (R04425, EC 4.2.1.99). Catalysed by aconitate hydratase A / 2-methylisocitrate dehydratase: Dtox_3767.
* Propanoyl phosphate <=> Propanoyl-CoA. Propanoyl-CoA + Orthophosphate <=> Propanoyl phosphate + CoA (R00921, EC 2.3.1.8). Catalysed by phosphate acetyltransferase: Dtox_1171.
* Propanoate <=> Propanoyl phosphate. ATP + Propanoate <=> ADP + Propanoyl phosphate (R01353, EC 2.7.2.1). Catalysed by acetate kinase: Dtox_1170.
* Acetyl-CoA => Malonyl-CoA. ATP + Acetyl-CoA + HCO3- <=> ADP + Orthophosphate + Malonyl-CoA (R00742, EC 6.4.1.2). Catalysed by acetyl-CoA carboxylase, biotin carboxylase subunit: Dtox_2602; acetyl-CoA carboxylase carboxyl transferase subunit alpha: Dtox_0813; acetyl-CoA carboxylase carboxyl transferase subunit beta: Dtox_0812.

Compounds on the reference map, across all species
Acetyl-CoA; Oxaloacetate; Succinate; Thiamin diphosphate; Malonyl-CoA; Succinyl-CoA; beta-Alanine; Propanoyl-CoA; 2-Oxobutanoate; Glycerone phosphate; Propanoate; (S)-Lactate; 3-Oxopropanoate; (S)-Lactaldehyde; Propanal; Acrylic acid; Methylglyoxal; Propane-1,2-diol; (S)-Methylmalonyl-CoA; Propynoate; Lactoyl-CoA; Propenoyl-CoA; 3-Hydroxypropanoate; (R)-Methylmalonyl-CoA; Methylmalonate; 2-Methylcitrate; beta-Alanyl-CoA; Propanoyl phosphate; (Z)-But-2-ene-1,2,3-tricarboxylate; (2S,3R)-3-Hydroxybutane-1,2,3-tricarboxylate; Hydroxyacetone; 3-Hydroxypropionyl-CoA; Propane-1-ol; Propionyladenylate; 2-Hydroxybutanoic acid; 3-Oxopropionyl-CoA; (S)-Methylmalonate semialdehyde; Enzyme N6-(lipoyl)lysine; Enzyme N6-(dihydrolipoyl)lysine; 2-(alpha-Hydroxypropyl)thiamine diphosphate; Enzyme N6-(S-propyldihydrolipoyl)lysine; 2-Methyl-trans-aconitate

Related pathways
* Glycolysis / Gluconeogenesis; Citrate cycle (TCA cycle); Glycine, serine and threonine metabolism; Cysteine and methionine metabolism; Valine, leucine and isoleucine degradation; beta-Alanine metabolism; Pyruvate metabolism; C5-Branched dibasic acid metabolism; Pantothenate and CoA biosynthesis
